# Tryptophan metabolism - Bacteroides difficilis
KEGG pathway bds00380
Organism: Bacteroides difficilis (Prokaryotes > Bacteria > Bacteroidota > Bacteroides)
Projected from a reference pathway through KEGG orthologs, so not all of it need apply to this organism.
Only part of this genome's gene assignments is listed here.
Class: Metabolism > Amino acid metabolism

## Reactions
  2-Oxoadipate => Glutaryl-CoA. 2-Oxoadipate + CoA + NAD+ <=> Glutaryl-CoA + CO2 + NADH + H+ (R01933, EC 1.2.1.-). Catalysed by dihydrolipoyl dehydrogenase: lpdA (ACNOGP_04080), lpdA (ACNOGP_18765).
